Polyprenyl Metabolism in Maritimibacter alkaliphilus HTCC2654
Subsystem of EMBL GEMs Maritimibacter alkaliphilus HTCC2654, a genome-scale metabolic model of Maritimibacter alkaliphilus HTCC2654. It holds 3 reactions and 2 genes.
The model file names no subsystems; reactions are grouped by the subsystem or pathway that their identifiers have in BiGG, VMH, KEGG or MetaCyc, so a group may be only a fragment of its pathway.

- Farnesyl diphosphate + 7 Isopentenyl diphosphate → 7 Diphosphate + All trans Decaprenyl diphosphate in the cytosol. Decaprenyl synthase (EC 2.5.1.91), encoded by WP_083783449.1.
- Isopentenyl diphosphate + All trans Decaprenyl diphosphate → Diphosphate + Undecaprenyl diphosphate in the cytosol. Undecaprenyl-diphosphate synthase, encoded by WP_083783449.1.
- 2-C-methyl-D-erythritol 2,4-cyclodiphosphate + H+ → 1-hydroxy-2-methyl-2-(E)-butenyl 4-diphosphate + H2O in the cytosol. 2C-methyl-D-erythritol 2,4 cyclodiphosphate dehydratase, encoded by WP_008328715.1.

Genes: WP_083783449.1, WP_008328715.1